2763668.3 (emmamglass/ProbioticsAndWomensHealth): Glycerophospholipid metabolism
Organism: Jutongia huaianensis
19 reactions and 17 genes.
The model file names no subsystems; reactions are grouped by the subsystem or pathway that their identifiers have in BiGG, VMH, KEGG or MetaCyc, so a group may be only a fragment of its pathway.
The model names genes by KEGG entries, such as lst:LSS_02669. These are probably homologs, not this organism's own genes.

1. Phsophatidyl-L-serine carboxy-lyase (rxn06090_c), EC 4.1.1.65
   ps_BS + H+ ⇌ Phosphatidylethanolamine + CO2  (cytosol)
   Genes: lst:LSS_02669 or ehl:EHLA_2660

2. S-Adenosyl-L-methionine:phosphatidylethanolamine N-methyltransferase (rxn06091_c), EC 2.1.1.17
   S-Adenosyl-L-methionine + Phosphatidylethanolamine ⇌ Phosphatidyl-N-methylethanolamine + S-Adenosyl-homocysteine + H+  (cytosol)
   Genes: dwd:DSCW_59410

3. S-Adenosyl-L-Methionine:Phosphatidyl-N-Dimethylethanolamine N-Methyltransferase (rxn32753_c), EC 2.1.1.71
   Phosphatidyl-N-dimethylethanolamine + S-Adenosyl-L-methionine ⇌ Lecithin + S-Adenosyl-homocysteine + H+  (cytosol)
   Genes: dwd:DSCW_59410

4. Phosphatidyl-N-Methylethanolamine N-Methyltransferase (rxn33063_c), EC 2.1.1.71
   S-Adenosyl-L-methionine + Phosphatidyl-N-methylethanolamine ⇌ S-Adenosyl-homocysteine + H+ + Phosphatidyl-N-dimethylethanolamine  (cytosol)
   Genes: dwd:DSCW_59410

5. Phosphatidylcholine 2-acylhydrolase (rxn15169_c), EC 3.1.1.4
   H2O + Lecithin ⇌ 2-Lysolecithin + H+ + Fatty acid  (cytosol)
   Genes: bsem:WJ12_16300

6. Phosphatidylcholine 1-acylhydrolase (rxn15170_c), EC 3.1.1.32
   H2O + Lecithin ⇌ 3-Lysolecithin + H+ + Fatty acid  (cytosol)
   Genes: bsem:WJ12_16300

7. Phosphatidylethanolamine 2-acylhydrolase (rxn06088_c), EC 3.1.1.4
   H2O + Phosphatidylethanolamine ⇌ L-2-Lysophosphatidylethanolamine + Carboxylic acid + H+  (cytosol)
   Genes: bsem:WJ12_16300

8. Phosphatidylserine 1-acylhydrolase (rxn06562_c), EC 3.1.1.32
   H2O + ps_BS ⇌ 2-Acyl-sn-glycero-3-phosphoserine + Carboxylic acid + H+  (cytosol)
   Genes: bsem:WJ12_16300

9. Phosphatidylethanolamine 1-acylhydrolase (rxn06089_c), EC 3.1.1.32
   H2O + Phosphatidylethanolamine ⇌ L-1-Lysophosphatidylethanolamine + Carboxylic acid + H+  (cytosol)
   Genes: bsem:WJ12_16300

10. Glycerophosphodiester phosphodiesterase (Glycerophosphoethanolamine) (rxn29959_c), EC 3.1.4.2, 3.1.4.46
   Glycerophosphoethanolamine + H2O → Aminoethanol + H+ + Glycerol-3-phosphate  (cytosol)
   Genes: acac:EYQ97_03840 or bcf:bcf_13095

11. 1.1.1.8-RXN (rxn37873_c), EC 1.1.1.94
   Glycerol-3-phosphate + NAD ⇌ NADH + H+ + Glycerone-phosphate  (cytosol)
   Genes: hsd:SD1D_1131

12. Glycerol-3-Phosphate Dehydrogenase (Nad(P)+)-(Nadp) (rxn31786_c), EC 1.1.1.94
   NADP + Glycerol-3-phosphate ⇌ NADPH + H+ + Glycerone-phosphate  (cytosol)
   Genes: hsd:SD1D_1131

13. CDPdiacylglycerol:sn-glycerol-3-phosphate 3-phosphatidyltransferase (rxn06045_c), EC 2.7.8.5
   Glycerol-3-phosphate + CDP-diacylglycerol ⇌ Phosphatidylglycerophosphate + CMP + H+  (cytosol)
   Genes: rho:RHOM_07360

14. Phosphatidylglycerophosphate phosphohydrolase (rxn06080_c), EC 3.1.3.27
   H2O + Phosphatidylglycerophosphate ⇌ Phosphate + Phosphatidylglycerol  (cytosol)
   Genes: soz:Spy49_1433c

15. cardiolipin synthase (rxn07267_c), EC 2.7.8.-
   2 Phosphatidylglycerol ⇌ Glycerol + Cardiolipin  (cytosol)
   Genes: eel:EUBELI_20660 or xph:XppCFBP6546_13635 or cpy:Cphy_1331 or asl:Aeqsu_0779 or ehl:EHLA_1369 or anr:Ana3638_18280

16. Cdp-Diacylglycerol:Phosphatidylglycerol 3-Phosphatidyltransferase (rxn06081_c), EC 2.7.8.-
   CDP-diacylglycerol + Phosphatidylglycerol ⇌ CMP + Cardiolipin + H+  (cytosol)
   Genes: rix:RO1_33880

17. CTP:sn-glycerol-3-phosphate cytidylyltransferase (rxn00621_c), EC 2.7.7.39
   CTP + Glycerol-3-phosphate ⇌ CDPglycerol + PPi  (cytosol)

18. Sn-Glycero-3-Phosphocholine Glycerophosphohydrolase (rxn33398_c), EC 3.1.4.2, 3.1.4.46
   Glycerophosphocholine + H2O → Choline + H+ + Glycerol-3-phosphate  (cytosol)
   Genes: acac:EYQ97_03840 or bcf:bcf_13095

19. CTP:phosphatidate cytidyltransferase (rxn06043_c), EC 2.7.7.41
   CTP + 1,2-diacyl-sn-glycerol 3-phosphate ⇌ PPi + CDP-diacylglycerol  (cytosol)
   Genes: hsd:SD1D_0884